CTP biosynthesis via salvage pathway in Fontibacillus panacisegetis

Class: Pyrimidine metabolism. Proteins placed by automatic annotation (unreviewed entries).

Sub-pathway: CTP from cytidine
Step 1 of 3: uridine/cytidine kinase (EC 2.7.1.48). Genes: udk (FHR92_005118, A0A7W3SYN8)
  uridine + ATP = UMP + ADP + H(+) [RHEA:16825]
  cytidine + ATP = CMP + ADP + H(+) [RHEA:24674]
Step 1 of 3: uridine/cytidine kinase (EC 2.7.1.48). Genes: udk (SAMN04488542_13927, A0A1G7TU33)
  cytidine + ATP = CMP + ADP + H(+) [RHEA:24674]
  uridine + ATP = UMP + ADP + H(+) [RHEA:16825]
